Organism: Rhizoctonia solani. Proteins placed by automatic annotation (unreviewed entries).

Other members. Genes: RSOLAG22IIIB_13144 (A0A0K6GIK2)

Pathway: UMP biosynthesis via salvage pathway (pyrimidine metabolism) in Rhizoctonia solani.
